Tryptophan metabolism in Escherichia hermannii NBRC 105704
Subsystem of AGORA2 Escherichia hermannii NBRC 105704, a genome-scale metabolic model of Escherichia hermannii NBRC 105704, version 2.01. It holds 14 reactions and 15 genes.

1. 5-Hydroxy-L-Tryptophan Decarboxy-Lyase (5HLTDL), EC 4.1.1.28
   5-hydroxy-L-tryptophan + H+ → CO2 + Serotonin  (cytosol)
   Genes: g.24323.CDS.2880

2. 5-Hydroxykynurenamine Decarboxy-Lyase (5HXKYNDCL), EC 4.1.1.28
   5-hydroxykynurenine + H+ → 5-Hydroxykynurenamine + CO2  (cytosol)
   Genes: g.24323.CDS.2880

3. Acetyl Coenzyme A C-Acetyltransferase (ACACT1r), EC 2.3.1.9
   2 Acetyl-CoA ⇌ Acetoacetyl-CoA + CoA  (cytosol)
   Genes: (g.24323.CDS.1183 or g.24323.CDS.3590 or g.24323.CDS.860 or g.24323.CDS.28) or (g.24323.CDS.28 or g.24323.CDS.860 or g.24323.CDS.1183 or g.24323.CDS.3590)

4. anthranilate synthase (ANS), EC 4.1.3.27
   chorismate + L-glutamine → anthranilate + L-glutamate + H+ + Pyruvate  (cytosol)
   Genes: 1115512.3.3162_2_5.peg or 1115512.3.3163_1.peg

5. anthranilate phosphoribosyltransferase (ANPRT), EC 2.4.2.18
   anthranilate + 5-Phospho-alpha-D-ribose 1-diphosphate → Diphosphate + N-(5-Phospho-D-ribosyl)anthranilate  (cytosol)
   Genes: 1115512.3.3162_2_5.peg

6. phosphoribosylanthranilate isomerase (PRAI), EC 5.3.1.24
   N-(5-Phospho-D-ribosyl)anthranilate ⇌ 1-(2-Carboxyphenylamino)-1-deoxy-D-ribulose 5-phosphate  (cytosol)
   Genes: 1115512.3.3161_9_6.peg

7. indole-3-glycerol-phosphate synthase (IGPS), EC 4.1.1.48
   1-(2-Carboxyphenylamino)-1-deoxy-D-ribulose 5-phosphate + H+ → C-(3-Indolyl)-glycerol 3-phosphate + CO2 + H2O  (cytosol)
   Genes: 1115512.3.3161_9_6.peg

8. tryptophan synthase (indoleglycerol phosphate) (TRPS1), EC 4.2.1.20
   C-(3-Indolyl)-glycerol 3-phosphate + L-serine → Glyceraldehyde 3-phosphate + H2O + L-tryptophan  (cytosol)
   Genes: 1115512.3.3159_10.peg or 1115512.3.3160_11.peg

9. L-Tryptophan Decarboxy-Lyase (LTDCL), EC 4.1.1.28
   H+ + L-tryptophan → CO2 + Tryptamine  (cytosol)
   Genes: g.24323.CDS.2880

10. Tryptophanase (L-tryptophan) (TRPAS2), EC 4.1.99.1
   H2O + L-tryptophan ⇌ Indole + Ammonium + Pyruvate  (cytosol)

11. tryptophan synthase (indole) (TRPS2), EC 4.2.1.122, 4.2.1.20
   Indole + L-serine → H2O + L-tryptophan  (cytosol)
   Genes: 1115512.3.peg.3159 or 1115512.3.peg.3160

12. tryptophan transaminase (TRPTA), EC 2.6.1.27
   2-Oxoglutarate + L-tryptophan ⇌ L-glutamate + Indolepyruvate  (cytosol)
   Genes: 1115512.3.peg.1581

13. tryptophan synthase (indoleglycerol phosphate) (TRPS3), EC 4.1.2.8, 4.2.1.20
   C-(3-Indolyl)-glycerol 3-phosphate → Glyceraldehyde 3-phosphate + Indole  (cytosol)
   Genes: 1115512.3.peg.3159 or 1115512.3.peg.3160

14. anthranilate synthase 2 (ANS2), EC 4.1.3.27
   chorismate + Ammonium → anthranilate + H2O + H+ + Pyruvate  (cytosol)
   Genes: 1115512.3.peg.3162 or 1115512.3.peg.3163